UMP biosynthesis via de novo pathway in Snuella sedimenti

Class: Pyrimidine metabolism. Proteins placed by automatic annotation (unreviewed entries).

Sub-pathway: (S)-dihydroorotate from bicarbonate
Step 1 of 3: carbamoyl-phosphate synthase (glutamine-hydrolyzing) (EC 6.3.5.5); glutaminase (EC 3.5.1.2). Genes: carA (JF259_02195, A0A8J7IS52)
  hydrogencarbonate + L-glutamine + 2 ATP + H2O = carbamoyl phosphate + L-glutamate + 2 ADP + phosphate + 2 H(+) [RHEA:18633]
  L-glutamine + H2O = L-glutamate + NH4(+) [RHEA:15889]
Step 2 of 3: aspartate carbamoyltransferase (EC 2.1.3.2). Genes: pyrB (JF259_17205, A0A8J7LUJ4)
  carbamoyl phosphate + L-aspartate = N-carbamoyl-L-aspartate + phosphate + H(+) [RHEA:20013]

Sub-pathway: orotate from (S)-dihydroorotate (quinone route)
Step 1 of 1: dihydroorotate dehydrogenase (quinone) (EC 1.3.5.2). Genes: pyrD (JF259_09495, A0A8J7IWE6)
  (S)-dihydroorotate + a quinone = orotate + a quinol [RHEA:30187]

Sub-pathway: UMP from orotate
Step 1 of 2: orotate phosphoribosyltransferase (EC 2.4.2.10). Genes: pyrE (JF259_08470, A0A8J7LTA9)
  orotidine 5'-phosphate + diphosphate = orotate + 5-phospho-alpha-D-ribose 1-diphosphate [RHEA:10380]
Step 2 of 2: orotidine-5'-phosphate decarboxylase (EC 4.1.1.23). Genes: pyrF (JF259_11670, A0A8J7IHS1)
  orotidine 5'-phosphate + H(+) = UMP + CO2 [RHEA:11596]
